Riboflavin biosynthesis in Ornithinicoccus hortensis

Class: Cofactor biosynthesis. Proteins placed by automatic annotation (unreviewed entries).

Sub-pathway: 2-hydroxy-3-oxobutyl phosphate from D-ribulose 5-phosphate
Step 1 of 1: 3,4-dihydroxy-2-butanone-4-phosphate synthase (EC 4.1.99.12); GTP cyclohydrolase II (EC 3.5.4.25). Genes: ribA (FB467_1550, A0A542YQV1)
  D-ribulose 5-phosphate = (2S)-2-hydroxy-3-oxobutyl phosphate + formate + H(+) [RHEA:18457]
  GTP + 4 H2O = 2,5-diamino-6-hydroxy-4-(5-phosphoribosylamino)-pyrimidine + formate + 2 phosphate + 3 H(+) [RHEA:23704]

Sub-pathway: 5-amino-6-(D-ribitylamino)uracil from GTP
Step 2 of 4: diaminohydroxyphosphoribosylaminopyrimidine deaminase (EC 3.5.4.26); 5-amino-6-(5-phosphoribosylamino)uracil reductase (EC 1.1.1.193). Genes: FB467_1548 (A0A542YQU1)
  2,5-diamino-6-hydroxy-4-(5-phosphoribosylamino)-pyrimidine + H2O + H(+) = 5-amino-6-(5-phospho-D-ribosylamino)uracil + NH4(+) [RHEA:21868]
  5-amino-6-(5-phospho-D-ribitylamino)uracil + NADP(+) = 5-amino-6-(5-phospho-D-ribosylamino)uracil + NADPH + H(+) [RHEA:17845]

Sub-pathway: riboflavin from 2-hydroxy-3-oxobutyl phosphate and 5-amino-6-(D-ribitylamino)uracil
Step 1 of 2: 6,7-dimethyl-8-ribityllumazine synthase (EC 2.5.1.78). Genes: ribH (FB467_1551, A0A542YQR0)
  (2S)-2-hydroxy-3-oxobutyl phosphate + 5-amino-6-(D-ribitylamino)uracil = 6,7-dimethyl-8-(1-D-ribityl)lumazine + phosphate + 2 H2O + H(+) [RHEA:26152]
